Phosphatidylglycerol biosynthesis in Pseudomonas brassicacearum

Class: Phospholipid metabolism. Proteins placed by automatic annotation (unreviewed entries).

Sub-pathway: phosphatidylglycerol from CDP-diacylglycerol
Step 2 of 2: phosphatidylglycerophosphatase (EC 3.1.3.27). Genes: BK659_01840 (A0A423HCN9), BK660_11015 (A0A423I749)
  a 1,2-diacyl-sn-glycero-3-phospho-(1'-sn-glycero-3'-phosphate) + H2O = a 1,2-diacyl-sn-glycero-3-phospho-(1'-sn-glycerol) + phosphate [RHEA:33751]
